Pathway: Histidine metabolism - Ornithinimicrobium pratense
KEGG pathway serw00340
Organism: Ornithinimicrobium pratense (Prokaryotes > Bacteria > Actinomycetota > Ornithinimicrobium)
The steps and any description are KEGG's general ones. This genome's genes are matched to them by orthology.
Class: Metabolism > Amino acid metabolism

Histidine biosynthesis, PRPP => histidine (module M00026, complete in this genome)
(1) 5-Phospho-alpha-D-ribose 1-diphosphate <=> 1-(5-Phospho-D-ribosyl)-ATP. 1-(5-Phospho-D-ribosyl)-ATP + Diphosphate <=> ATP + 5-Phospho-alpha-D-ribose 1-diphosphate (R01071, EC 2.4.2.17). Catalysed by ATP phosphoribosyltransferase: FY030_07435.
(2) 1-(5-Phospho-D-ribosyl)-ATP => Phosphoribosyl-AMP. 1-(5-Phospho-D-ribosyl)-ATP + H2O <=> Phosphoribosyl-AMP + Diphosphate (R04035, EC 3.6.1.31). Catalysed by phosphoribosyl-AMP cyclohydrolase / phosphoribosyl-ATP pyrophosphohydrolase: FY030_07470.
(3) Phosphoribosyl-AMP => 5-(5-Phospho-D-ribosylaminoformimino)-1-(5-phosphoribosyl)-imidazole-4-carboxamide. Phosphoribosyl-AMP + H2O <=> 5-(5-Phospho-D-ribosylaminoformimino)-1-(5-phosphoribosyl)-imidazole-4-carboxamide (R04037, EC 3.5.4.19). Catalysed by phosphoribosyl-AMP cyclohydrolase / phosphoribosyl-ATP pyrophosphohydrolase: FY030_07470.
(4) 5-(5-Phospho-D-ribosylaminoformimino)-1-(5-phosphoribosyl)-imidazole-4-carboxamide <=> N-(5'-Phospho-D-1'-ribulosylformimino)-5-amino-1-(5''-phospho-D-ribosyl)-4-imidazolecarboxamide (R04640, EC 5.3.1.16). Catalysed by phosphoribosylformimino-5-aminoimidazole carboxamide ribotide isomerase: hisA (FY030_07460); phosphoribosyl isomerase A: FY030_09020.
(5) N-(5'-Phospho-D-1'-ribulosylformimino)-5-amino-1-(5''-phospho-D-ribosyl)-4-imidazolecarboxamide => D-erythro-1-(Imidazol-4-yl)glycerol 3-phosphate. N-(5'-Phospho-D-1'-ribulosylformimino)-5-amino-1-(5''-phospho-D-ribosyl)-4-imidazolecarboxamide + L-Glutamine <=> D-erythro-1-(Imidazol-4-yl)glycerol 3-phosphate + 1-(5'-Phosphoribosyl)-5-amino-4-imidazolecarboxamide + L-Glutamate (R04558, EC 4.3.2.10). Catalysed by imidazole glycerol-phosphate synthase subunit HisF: hisF (FY030_07465); imidazole glycerol-phosphate synthase subunit HisH: hisH (FY030_07455).
(6) D-erythro-1-(Imidazol-4-yl)glycerol 3-phosphate => 3-(Imidazol-4-yl)-2-oxopropyl phosphate. D-erythro-1-(Imidazol-4-yl)glycerol 3-phosphate <=> 3-(Imidazol-4-yl)-2-oxopropyl phosphate + H2O (R03457, EC 4.2.1.19). Catalysed by imidazoleglycerol-phosphate dehydratase / histidinol-phosphatase: hisB (FY030_07450).
(7) 3-(Imidazol-4-yl)-2-oxopropyl phosphate <=> L-Histidinol phosphate. L-Histidinol phosphate + 2-Oxoglutarate <=> 3-(Imidazol-4-yl)-2-oxopropyl phosphate + L-Glutamate (R03243, EC 2.6.1.9). Catalysed by histidinol-phosphate aminotransferase: hisC (FY030_07445), hisC (FY030_14160).
(8) L-Histidinol phosphate => L-Histidinol. L-Histidinol phosphate + H2O <=> L-Histidinol + Orthophosphate (R03013, EC 3.1.3.15). Catalysed by imidazoleglycerol-phosphate dehydratase / histidinol-phosphatase: hisB; histidinol-phosphatase: FY030_10990.
(9) L-Histidinol => L-Histidinal. L-Histidinol + NAD+ <=> L-Histidinal + NADH + H+ (R03012, EC 1.1.1.23). Catalysed by histidinol dehydrogenase: hisD (FY030_07440).
(10) L-Histidinal => L-Histidine. L-Histidinal + H2O + NAD+ <=> L-Histidine + NADH + H+ (R01163, EC 1.1.1.23). Catalysed by histidinol dehydrogenase: hisD.

Histidine degradation, histidine => N-formiminoglutamate => glutamate (module M00045, partly present)
(1) L-Histidine => Urocanate. L-Histidine <=> Urocanate + Ammonia (R01168, EC 4.3.1.3). Catalysed by histidine ammonia-lyase: hutH (FY030_14915).
(2) Urocanate => 4-Imidazolone-5-propanoate. 4-Imidazolone-5-propanoate <=> Urocanate + H2O (R02914, EC 4.2.1.49). Catalysed by urocanate hydratase: FY030_04790.
(3) 4-Imidazolone-5-propanoate => N-Formimino-L-glutamate. 4-Imidazolone-5-propanoate + H2O <=> N-Formimino-L-glutamate (R02288, EC 3.5.2.7). Catalysed by imidazolonepropionase: FY030_04770.
(4) N-Formimino-L-glutamate => N-Formyl-L-glutamate. Reaction R02286. No gene is listed for this step.
(5) N-Formyl-L-glutamate => L-Glutamate. Reaction R00525. No gene is listed for this step.

Further reactions
- Imidazole-4-acetaldehyde => Imidazole-4-acetate. Imidazole-4-acetaldehyde + NAD+ + H2O <=> Imidazole-4-acetate + NADH + H+ (R04065, EC 1.2.1.3). Catalysed by aldehyde dehydrogenase (NAD+): FY030_06990.

Compounds on the reference map, across all species
L-Glutamate; 2-Oxoglutarate; L-Aspartate; 5-Phospho-alpha-D-ribose 1-diphosphate; L-Histidine; Carnosine; Histamine; N-Formimino-L-glutamate; Urocanate; L-Histidinol; N-Formyl-L-aspartate; N-Formyl-L-glutamate; L-Histidinol phosphate; N(pi)-Methyl-L-histidine; beta-Alanyl-N(pi)-methyl-L-histidine; 3-(Imidazol-4-yl)-2-oxopropyl phosphate; L-Histidinal; 1-(5-Phospho-D-ribosyl)-ATP; Phosphoribosyl-AMP; Imidazole-4-acetate; Imidazol-5-yl-pyruvate; N-Formimino-L-aspartate; 4-Imidazolone-5-propanoate; 1-(5-Phosphoribosyl)imidazole-4-acetate; D-erythro-1-(Imidazol-4-yl)glycerol 3-phosphate; 1-(5'-Phosphoribosyl)-5-amino-4-imidazolecarboxamide; 5-(5-Phospho-D-ribosylaminoformimino)-1-(5-phosphoribosyl)-imidazole-4-carboxamide; N-(5'-Phospho-D-1'-ribulosylformimino)-5-amino-1-(5''-phospho-D-ribosyl)-4-imidazolecarboxamide; N-Methylhistamine; Imidazole-4-acetaldehyde; (1-Ribosylimidazole)-4-acetate; 4-Imidazolone-5-acetate; 4-(beta-Acetylaminoethyl)imidazole; Hydantoin-5-propionate; Imidazole lactate; Ergothioneine; Thiourocanic acid; 4-Oxoglutaramate; Hercynine; Methylimidazole acetaldehyde; Methylimidazoleacetic acid; N-Carbamyl-L-glutamate; Isoglutamine; Formylisoglutamine; Dihydrourocanate; S-(Hercyn-2-yl)-L-cysteine S-oxide; gamma-L-Glutamyl-S-(hercyn-2-yl)-L-cysteine S-oxide

Modules complete in this genome
- Histidine biosynthesis, PRPP => histidine (M00026)

Related pathways
- Pentose phosphate pathway; Purine metabolism; Alanine, aspartate and glutamate metabolism
